Pathway: One carbon pool by folate - Allofrancisella guangzhouensis
KEGG pathway fgu00670
Organism: Allofrancisella guangzhouensis (Prokaryotes > Bacteria > other Gammaproteobacteria > Allofrancisella)
Derived from the reference map by orthology, which does not show that the pathway is active here.
Only part of this genome's gene assignments is listed here.
Class: Metabolism > Metabolism of cofactors and vitamins

[Reactions]
Tetrahydrofolate <=> 5,10-Methylenetetrahydrofolate. 5,10-Methylenetetrahydrofolate + Glycine + H2O <=> Tetrahydrofolate + L-Serine (R00945, EC 2.1.2.1). Catalysed by glycine hydroxymethyltransferase: glyA (SD28_04505).
Tetrahydrofolate <=> 5,10-Methylenetetrahydrofolate. [Protein]-S8-aminomethyldihydrolipoyllysine + Tetrahydrofolate <=> Dihydrolipoylprotein + 5,10-Methylenetetrahydrofolate + Ammonia (R04125, EC 2.1.2.10). Catalysed by glycine cleavage system T protein (aminomethyltransferase): gcvT (SD28_06375).
5,10-Methylenetetrahydrofolate <=> Dihydrofolate. dUMP + 5,10-Methylenetetrahydrofolate <=> Dihydrofolate + dTMP (R02101, EC 2.1.1.45). Catalysed by thymidylate synthase: SD28_04685.
Dihydrofolate <=> Tetrahydrofolate. Tetrahydrofolate + NAD+ <=> Dihydrofolate + NADH + H+ (R00936, EC 1.5.1.3). Catalysed by dihydrofolate reductase: SD28_02240.
Dihydrofolate <=> Tetrahydrofolate. Tetrahydrofolate + NADP+ <=> Dihydrofolate + NADPH + H+ (R00939, EC 1.5.1.3). Catalysed by dihydrofolate reductase: SD28_02240.
5,10-Methenyltetrahydrofolate => Folinic acid. Folinic acid <=> 5,10-Methenyltetrahydrofolate + H2O (R02300, EC 2.1.2.10). Catalysed by glycine cleavage system T protein (aminomethyltransferase): gcvT.
5,10-Methenyltetrahydrofolate => Tetrahydrofolate. 5'-Phosphoribosylglycinamide + 5,10-Methenyltetrahydrofolate + H2O <=> 5'-Phosphoribosyl-N-formylglycinamide + Tetrahydrofolate (R04326, EC 2.1.2.2). Catalysed by phosphoribosylglycinamide formyltransferase 1: SD28_00035.
10-Formyltetrahydrofolate <=> Tetrahydrofolate. 10-Formyltetrahydrofolate + 5'-Phosphoribosylglycinamide <=> Tetrahydrofolate + 5'-Phosphoribosyl-N-formylglycinamide (R04325, EC 2.1.2.2). Catalysed by phosphoribosylglycinamide formyltransferase 1: SD28_00035.
10-Formyltetrahydrofolate <=> Tetrahydrofolate. 10-Formyltetrahydrofolate + 1-(5'-Phosphoribosyl)-5-amino-4-imidazolecarboxamide <=> Tetrahydrofolate + 1-(5'-Phosphoribosyl)-5-formamido-4-imidazolecarboxamide (R04560, EC 2.1.2.3). Catalysed by phosphoribosylaminoimidazolecarboxamide formyltransferase / IMP cyclohydrolase: purH (SD28_02130).
Folate => Tetrahydrofolate. Tetrahydrofolate + 2 NAD+ <=> Folate + 2 NADH + 2 H+ (R00937, EC 1.5.1.3). Catalysed by dihydrofolate reductase: SD28_02240.
Folate => Tetrahydrofolate. Tetrahydrofolate + 2 NADP+ <=> Folate + 2 NADPH + 2 H+ (R00940, EC 1.5.1.3). Catalysed by dihydrofolate reductase: SD28_02240.
Folate <=> Dihydrofolate. Dihydrofolate + NAD+ <=> Folate + NADH + H+ (R02235, EC 1.5.1.3). Catalysed by dihydrofolate reductase: SD28_02240.
Folate <=> Dihydrofolate. Dihydrofolate + NADP+ <=> Folate + NADPH + H+ (R02236, EC 1.5.1.3). Catalysed by dihydrofolate reductase: SD28_02240.

[Other genes on the map]
SD28_03235: dihydrolipoamide dehydrogenase [K00382; EC 1.8.1.4]
